guanosine nucleotides degradation II

Organism: Malus domestica
Source: MdomesticaCyc enzyme list, placed on PMN pathways by enzyme name (computationally predicted pathway/genome database)

Reaction steps:
1. GMP + H2O => guanosine + phosphate (EC 3.1.3.5; RXN-7609)
   no enzyme is linked to this step in the database
2. guanosine + H2O => D-ribofuranose + guanine (EC 3.2.2.1; RXN0-366)
   no enzyme is linked to this step in the database
3. H+ + H2O + guanine => xanthine + ammonium (EC 3.5.4.3; GUANINE-DEAMINASE-RXN)
   enzyme: guanine deaminase, encoded by MD04G1219800, MD12G1236600, MD13G1138000
4. xanthine + NAD+ + H2O <=> urate + NADH + H+ (EC 1.17.1.4; RXN0-901)
   enzyme: xanthine:NAD+ oxidoreductase, encoded by MD03G1177200, MD11G1161000, MD11G1197900

Genes (6): MD04G1219800, MD12G1236600, MD13G1138000, MD03G1177200, MD11G1161000, MD11G1197900

Identifier: PWY-6606
Pathway class: Guanosine Nucleotide Degradation
Part of: superpathway of guanosine nucleotides degradation (plants)
Evidence in the reference record: computational

Summary (from the reference record of this pathway):
General Background The distinction between nucleoside degradation and salvage is not always straight forward. A general rule is that degradation pathways start with the nucleotide forms and convert them to simpler forms, eventually leading to complete mineralization, while salvage pathways start with either the nucleoside or the free base form, and convert those to the nucleotide forms. Nucleotide recycling is achieved by a combination of both types - a nucleotide is partially degraded via a degradation pathway, but the products are shuttled into a salvage pathway rather then towrds complete mineralization. About This Pathway In most plants, purine nucleotides are completely degraded to CO2 and ammonia via the ureides S-allantoin and allantoate. This degradation proceeds via the intermediates xanthine and urate. The initial step of GMP degradation in this pathway is the conversion of GMP to guanosine, which can be degraded to xanthine via guanine. The enzyme that converts guanosine to guanine, guanosine deaminase, has been reported in fungi [PMID 7551735] and green plants. A different route from guanosine to xanthine is described in guanosine nucleotides degradation I. xanthine is converted to urate by xanthine dehydrogenase [PMID 14726515], and the latter is converted to S-allantoin as described in urate degradation to allantoin. This plant/fungal pathway is very similar to that found in mammals. However, mammals do not have the enzyme guanosine deaminase (EC 3.5.4.15) and instead use purine nucleoside phosphorylase (EC 2.4.2.1) [PMID 14725335] (see pathway guanosine nucleotides degradation III).
